Organism: Tarenaya hassleriana
Source: PlantRegMap
Method: promoter scan with the factor's binding motif, no further support

Genes with the motif in their promoter (234):
LOC104798350 LOC104798516 LOC104798549 LOC104798653 LOC104798675 LOC104798681 LOC104798845 LOC104798999 LOC104799031 LOC104799722 LOC104800114 LOC104800316 LOC104800331 LOC104800332 LOC104800395 LOC104800556 LOC104800609 LOC104800637 LOC104800789 LOC104800830 LOC104800908 LOC104800947 LOC104801487 LOC104801592 LOC104801735
LOC104801929 LOC104802087 LOC104802109 LOC104802110 LOC104802164 LOC104802264 LOC104802342 LOC104802354 LOC104802569 LOC104802609 LOC104802853 LOC104802898 LOC104803007 LOC104803032 LOC104803052 LOC104803090 LOC104803458 LOC104803459 LOC104803894 LOC104803919 LOC104803934 LOC104803939 LOC104804052 LOC104804342 LOC104804587
LOC104804647 LOC104804698 LOC104804727 LOC104805257 LOC104805302 LOC104805722 LOC104806193 LOC104806303 LOC104806652 LOC104806676 LOC104806702 LOC104806790 LOC104806971 LOC104807021 LOC104807023 LOC104807314 LOC104807321 LOC104807418 LOC104807596 LOC104807697 LOC104807762 LOC104807836 LOC104807906 LOC104807973 LOC104808000
LOC104808034 LOC104808078 LOC104808124 LOC104808166 LOC104808307 LOC104808359 LOC104808398 LOC104808945 LOC104809097 LOC104809446 LOC104809636 LOC104809648 LOC104810059 LOC104810120 LOC104810192 LOC104810327 LOC104810328 LOC104810699 LOC104810912 LOC104811043 LOC104811060 LOC104811313 LOC104811456 LOC104811765 LOC104811771
LOC104812010 LOC104812397 LOC104812588 LOC104812749 LOC104812871 LOC104812872 LOC104812899 LOC104812907 LOC104812982 LOC104813156 LOC104813368 LOC104813950 LOC104814135 LOC104814630 LOC104814811 LOC104814975 LOC104815186 LOC104815189 LOC104815207 LOC104815243 LOC104815451 LOC104815553 LOC104815641 LOC104815697 LOC104815807
LOC104815809 LOC104815827 LOC104815888 LOC104816100 LOC104816119 LOC104816120 LOC104816400 LOC104816444 LOC104816538 LOC104816636 LOC104816801 LOC104816835 LOC104816883 LOC104817772 LOC104817794 LOC104817810 LOC104817923 LOC104817930 LOC104817933 LOC104817934 LOC104817994 LOC104818069 LOC104818154 LOC104818584 LOC104818616
LOC104818796 LOC104818814 LOC104818927 LOC104818944 LOC104819013 LOC104819672 LOC104819861 LOC104819864 LOC104819955 LOC104820053 LOC104820290 LOC104820335 LOC104820342 LOC104820477 LOC104820613 LOC104820680 LOC104820709 LOC104820742 LOC104820786 LOC104820872 LOC104820948 LOC104820949 LOC104821087 LOC104821275 LOC104821373
LOC104821446 LOC104821788 LOC104821839 LOC104821921 LOC104822155 LOC104822174 LOC104822277 LOC104822314 LOC104822426 LOC104822479 LOC104822488 LOC104822552 LOC104822762 LOC104822861 LOC104822895 LOC104823081 LOC104823309 LOC104823382 LOC104823725 LOC104823831 LOC104824154 LOC104824363 LOC104824366 LOC104824410 LOC104824548
LOC104824590 LOC104824644 LOC104824657 LOC104824719 LOC104824887 LOC104825289 LOC104825357 LOC104825417 LOC104825531 LOC104825615 LOC104825700 LOC104825716 LOC104825740 LOC104825781 LOC104825791 LOC104826188 LOC104826199 LOC104826252 LOC104826264 LOC104826265 LOC104826365 LOC104826414 LOC104826516 LOC104826518 LOC104826552
LOC104826743 LOC104826861 LOC104826976 LOC104827041 LOC104827189 LOC104827448 LOC104827546 LOC104827759 TRNAR-CCU

Regulon: LOC104827088 targets
Product: transcription factor MYB12
